MapMan bin: Redox homeostasis > thiol-based redox regulation > methionine sulfoxide reductase activities
Species: Coffea canephora
Database: MapMan bin assignment (PLAZA 5.0)
Identifier: 10.4.4
Parent bin: Redox homeostasis > thiol-based redox regulation
Child terms with annotated genes: Redox homeostasis > thiol-based redox regulation > methionine sulfoxide reductase activities > methionine S-enantiomer sulfoxide reductase (MsrA) (6); Redox homeostasis > thiol-based redox regulation > methionine sulfoxide reductase activities > methionine R-enantiomer sulfoxide reductase (MsrB) (3)

Redox homeostasis > thiol-based redox regulation > methionine sulfoxide reductase activities > methionine S-enantiomer sulfoxide reductase (MsrA) (6):
- Cc00_g30270
- Cc00_g33000
- Cc00_g34170
- Cc02_g04840
- Cc04_g10780
- Cc07_g10620

Redox homeostasis > thiol-based redox regulation > methionine sulfoxide reductase activities > methionine R-enantiomer sulfoxide reductase (MsrB) (3):
Cc03_g02760, Cc02_g20490, Cc05_g10560
